superpathway of cytosolic glycolysis (plants), pyruvate dehydrogenase and TCA cycle

Organism: Marchantia polymorpha
Source: MpolymorphaCyc enzyme list, placed on PMN pathways by enzyme name (computationally predicted pathway/genome database)

Identifier: PWY-5464
Pathway class: Generation of Precursor Metabolites and Energy
Sub-pathways: TCA cycle II (plants and fungi); glycolysis IV (plant cytosol); pyruvate decarboxylation to acetyl CoA
Linked pathways: β-D-fructofuranose 6-phosphate -> sucrose degradation III (sucrose invertase)
Expected taxonomic range: Viridiplantae
Evidence in the reference record: author statement, experimental
References: PMID 16798850

Summary (from the reference record of this pathway):
The glycolysis pathway represented here is also known as the 'Embden-Meyerhof-Parnas pathway'. First identified in yeast cells and mammalian tissue, it is now also seen as the 'central' metabolic pathway in plants, and can be found, if at least in part, in all organisms. Glycolysis has evolved as a catabolic anaerobic pathway that fulfills two essential functions: i) it oxidizes hexoses to generate ATP, reductants and pyruvate, and ii) it is an amphibolic pathway (pathway that involves both catabolism and anabolism) because it can reversibly produce hexoses from various low-molecular weight molecules. The ultimate purpose of the pathway is to convert carbon in its reduced form in storage carbohydrates (e.g. glycogen, starch and simpler carbohydrates such as sucrose, D-glucose and D-galactose). In plants, glycolysis is the predominant pathway fueling respiration (see TCA cycle) because, unlike animal mitochondria, plant mitochondria rarely respire fatty acids. In plants, this pathway occurs in two different subcellular locations: the cytosol and plastids, which are the sites of sucrose degradation III and starch degradation II, respectively. Whereas the plastidic glycolysis pathway (see glycolysis I) is identical to the conventional microbial glycolysis, the cytosolic pathway (i.e. this pathway) is slightly modified. These pathways can interact with one another though the action of highly selective transporters present in the inner plastid envelope. In chloroplasts in the dark, as well as in plastids of non-photosynthetic tissues, the primary function of glycolysis I is the degradation of starch to generate carbon skeletons, reductants and ATP for anabolic pathways such as that of fatty acid biosynthesis initiation I via acetyl-CoA biosynthesis (from pyruvate). In the cytosol, the same products are generated from the degradation of sucrose. The pathway starts with β-D-glucose-6-phosphate, which is made available from a variety of sources (in the plant plastids, it results from starch degradation II). The first committed step of glycolysis is the reversible conversion of β-D-glucose-6-phosphate into D-fructose-6-phosphate by an hexose phosphate isomerase, which changes the pyranose configuration of glucose into the furanose configuration of fructose. The second step is catalyzed by a phosphofructokinase in the presence of ATP; this step is irreversible (in the cytosol of plants, see sucrose degradation III, an alternative enzyme uses diphosphate instead of ATP). The third step is catalyzed by an aldolase which cleaves fructose-1,6-bisphosphate into interconvertable (they are keto-enol tautomers) two three-carbon fragments: D-glyceraldehyde-3-phosphate and dihydroxyacetone phosphate. The interconversion of these tautomers is facilitated by a triose phosphate isomerase. The following reaction, which adds one phosphate residue to D-glyceraldehyde-3-phosphate to form 1,3-bisphospho-D-glycerate, is freely reversible and requires NAD+ and phosphate. The next step releases one molecule of ATP during the conversion of 1,3-bisphospho-D-glycerate into 3-phospho-D-glycerate by a Mg2+-dependent glyceraldehyde-3-phosphate kinase. The next step requires little energy change and leads to the reversible transfer of a phosphate group from the 3- to the 2-hydroxyl group of glycerate, leading to the formation of 2-phospho-D-glycerate. The removal of a molecule of water by an enolase in the presence of Mg2+ converts 2-phospho-D-glycerate into phosphoenolpyruvate. The final step of glycolysis involves the ketolization of phosphoenolpyruvate to pyruvate by a pyruvate kinase, leading to the release of a molecule of ATP. In the cytosol, there are two alternative reactions to the plastidic pathway: EC 2.7.1.90 and EC 1.2.1.9. The former represents an alternative to EC 2.7.1.11; this reaction utilizes diphosphate rather than ATP to convert D-fructose-6-phosphate to fructose-1,6-bisphosphate. The plant cytosol lacks soluble inorganic alkaline pyrophosphatases (PPiases) and, consequently, contains higher concentrations of diphosphate (up to 0.3 mM ). It has been proposed that the utilization of pyrophosphate rather than that of ATP in glycolysis is favored under nutritional Pi deprivation or oxygen deficiency [PMID 15012287]. The latter reaction, EC 1.2.1.9, provides a bypass between D-glyceraldehyde-3-phosphate and 3-phospho-D-glycerate, which allows for their conversion without phosphorylation by a non-phosphorylating glyceraldehyde 3-P dehydrogenase [PMID 15012287, 16927206]. This reaction produces NADPH but not ATP. The overall process, which requires the initial investment of one molecule of ATP to produce fructose-1,6-bisphosphate, yields four molecules of ATP and two molecules of NADH for every molecule of hexose fed to the system. The fate of the final product of glycolysis, pyruvate, depends on the state of the oxygen supply and can be consumed, for example, by the TCA cycle via the formation acetyl-CoA in aerobic conditions, or degraded to ethanol or lactate under anaerobic conditions (see sucrose degradation to ethanol and lactate (anaerobic)).

Reaction steps:
[glycolysis IV (plant cytosol)]
1. ATP + β-D-fructofuranose 6-phosphate => H+ + ADP + β-D-fructofuranose 1,6-bisphosphate (EC 2.7.1.11; 6PFRUCTPHOS-RXN)
   enzyme: 6-phosphofructokinase, encoded by Mapoly0014s0025, Mapoly0101s0050, Mapoly0101s0051, Mapoly0031s0093, Mapoly0002s0097, Mapoly0093s0072
2. β-D-fructofuranose 6-phosphate + diphosphate => H+ + phosphate + β-D-fructofuranose 1,6-bisphosphate (EC 2.7.1.90; 2.7.1.90-RXN)
   enzyme: diphosphate:fructose-6-phosphate 1-phosphotransferase, encoded by Mapoly0105s0043, Mapoly0072s0059, Mapoly0068s0100
3. β-D-fructofuranose 1,6-bisphosphate <=> glycerone phosphate + D-glyceraldehyde 3-phosphate (EC 4.1.2.13; F16ALDOLASE-RXN)
   enzyme: fructose-bisphosphate aldolase, encoded by Mapoly0130s0033, Mapoly0031s0128, Mapoly0052s0049, Mapoly0053s0082
   follows step 1
4. glycerone phosphate <=> D-glyceraldehyde 3-phosphate (EC 5.3.1.1; TRIOSEPISOMERIZATION-RXN)
   enzyme: triose-phosphate isomerase, encoded by Mapoly0042s0045, Mapoly0007s0011, Mapoly0007s0110
5. D-glyceraldehyde 3-phosphate + phosphate + NAD+ <=> H+ + 3-phospho-D-glyceroyl phosphate + NADH (EC 1.2.1.12; GAPOXNPHOSPHN-RXN)
   enzyme: glyceraldehyde-3-phosphate dehydrogenase, encoded by Mapoly0035s0073, Mapoly0035s0014, Mapoly0057s0006, Mapoly0206s0011, Mapoly0055s0115
   follows step 3
6. 3-phospho-D-glyceroyl phosphate + ADP <=> 3-phospho-D-glycerate + ATP (EC 2.7.2.3; PHOSGLYPHOS-RXN)
   enzyme: phosphoglycerate kinase, encoded by Mapoly0003s0167, Mapoly0111s0004
7. D-glyceraldehyde 3-phosphate + NADP+ + H2O => 2 H+ + 3-phospho-D-glycerate + NADPH (EC 1.2.1.9; 1.2.1.9-RXN)
   enzyme: NADP-dependent glyceraldehyde-3-phosphate dehydrogenase, encoded by Mapoly0004s0248
   follows step 4
8. 3-phospho-D-glycerate <=> 2-phospho-D-glycerate (EC 5.4.2.12; 3PGAREARR-RXN)
   enzyme: 2,3-bisphosphoglycerate-independent phosphoglycerate mutase, encoded by Mapoly0085s0094, Mapoly0014s0209, Mapoly0005s0227, Mapoly0028s0072
   follows step 6
9. 2-phospho-D-glycerate <=> phosphoenolpyruvate + H2O (EC 4.2.1.11; 2PGADEHYDRAT-RXN)
   enzyme: enolase, encoded by Mapoly0005s0074, Mapoly0081s0050, Mapoly0074s0051
10. H+ + phosphoenolpyruvate + ADP => pyruvate + ATP (EC 2.7.1.40; PEPDEPHOS-RXN)
   enzyme: pyruvate kinase, encoded by Mapoly0074s0068, Mapoly0120s0045, Mapoly0070s0058, Mapoly0065s0034, Mapoly0046s0082, Mapoly0023s0129
[pyruvate decarboxylation to acetyl CoA]
11. coenzyme A + a [pyruvate dehydrogenase E2 protein] N6-S-acetyldihydrolipoyl-L-lysine => acetyl-CoA + a [pyruvate dehydrogenase E2 protein] N6-dihydrolipoyl-L-lysine (EC 2.3.1.12; RXN0-1133)
   enzyme: lipoate acetyltransferase, encoded by Mapoly0001s0327, Mapoly0014s0063, Mapoly0041s0151
   follows step 13
12. a [pyruvate dehydrogenase E2 protein] N6-dihydrolipoyl-L-lysine + NAD+ => a [pyruvate dehydrogenase E2 protein] N6-lipoyl-L-lysine + NADH + H+ (EC 1.8.1.4; RXN0-1132)
   enzyme: dihydrolipoamide dehydrogenase, encoded by Mapoly0086s0041, Mapoly0047s0028, Mapoly0121s0004
13. pyruvate + a [pyruvate dehydrogenase E2 protein] N6-lipoyl-L-lysine + H+ => a [pyruvate dehydrogenase E2 protein] N6-S-acetyldihydrolipoyl-L-lysine + CO2 (EC 1.2.4.1; RXN0-1134)
   enzyme: pyruvate:[dihydrolipoyllysine-residue acetyltransferase]-lipoyllysine 2-oxidoreductase, encoded by Mapoly0105s0021, Mapoly0036s0100, Mapoly0083s0076, Mapoly0005s0206, Mapoly0052s0126
[TCA cycle II (plants and fungi)]
14. fumarate + H2O <=> (S)-malate (EC 4.2.1.2; FUMHYDR-RXN)
   enzyme: fumarase C, encoded by Mapoly0045s0064
   follows step 22
15. (S)-malate + NAD+ <=> oxaloacetate + NADH + H+ (EC 1.1.1.37; MALATE-DEH-RXN)
   enzyme: malate dehydrogenase, encoded by Mapoly0051s0068, Mapoly0031s0108, Mapoly0024s0126, Mapoly0080s0072, Mapoly0068s0019, Mapoly0134s0005, Mapoly0003s0094, Mapoly0169s0005, Mapoly0015s0129, Mapoly0206s0010
16. acetyl-CoA + H2O + oxaloacetate => citrate + coenzyme A + H+ (EC 2.3.3.3, 2.3.3.16, 2.3.3.1; CITSYN-RXN)
   enzyme: citrate synthase, encoded by Mapoly0063s0010, Mapoly0200s0007, Mapoly0216s0011, Mapoly0091s0007, Mapoly0111s0039, Mapoly0383s0001, Mapoly0383s0002
17. citrate <=> cis-aconitate + H2O (EC 4.2.1.3; ACONITATEDEHYDR-RXN)
   enzyme: aconitase, encoded by Mapoly0013s0086
18. cis-aconitate + H2O <=> D-threo-isocitrate (EC 4.2.1.3; ACONITATEHYDR-RXN)
   enzyme: aconitase, encoded by Mapoly0013s0086
19. NAD+ + D-threo-isocitrate => 2-oxoglutarate + NADH + CO2 (EC 1.1.1.286, 1.1.1.41; ISOCITRATE-DEHYDROGENASE-NAD+-RXN)
   enzyme: isocitrate dehydrogenase, encoded by Mapoly0112s0021, Mapoly0002s0215, Mapoly0029s0048
20. 2-oxoglutarate + coenzyme A + NAD+ => succinyl-CoA + CO2 + NADH (EC 1.2.1.105; 2OXOGLUTARATEDEH-RXN)
   no enzyme is linked to this step in the database
21. succinyl-CoA + ADP + phosphate <=> succinate + coenzyme A + ATP (EC 6.2.1.5; SUCCCOASYN-RXN)
   enzyme: succinyl-CoA synthetase, encoded by Mapoly0111s0054, Mapoly0005s0186
22. an electron-transfer quinone + succinate [in] <=> an electron-transfer quinol + fumarate [in] (EC 1.3.5.1; RXN-14971; location: inner membrane (sensu Gram-negative Bacteria))
   enzyme: succinate dehydrogenase, encoded by Mapoly0033s0094, Mapoly0024s0049, Mapoly0038s0062, Mapoly0002s0067, Mapoly0091s0036, Mapoly0047s0070

Genes (78): Mapoly0014s0025, Mapoly0101s0050, Mapoly0101s0051, Mapoly0031s0093, Mapoly0002s0097, Mapoly0093s0072, Mapoly0105s0043, Mapoly0072s0059, Mapoly0068s0100, Mapoly0130s0033, Mapoly0031s0128, Mapoly0052s0049, Mapoly0053s0082, Mapoly0042s0045, Mapoly0007s0011, Mapoly0007s0110, Mapoly0035s0073, Mapoly0035s0014, Mapoly0057s0006, Mapoly0206s0011, Mapoly0055s0115, Mapoly0003s0167, Mapoly0111s0004, Mapoly0004s0248, Mapoly0085s0094, Mapoly0014s0209, Mapoly0005s0227, Mapoly0028s0072, Mapoly0005s0074, Mapoly0081s0050, Mapoly0074s0051, Mapoly0074s0068, Mapoly0120s0045, Mapoly0070s0058, Mapoly0065s0034, Mapoly0046s0082, Mapoly0023s0129, Mapoly0001s0327, Mapoly0014s0063, Mapoly0041s0151, Mapoly0086s0041, Mapoly0047s0028, Mapoly0121s0004, Mapoly0105s0021, Mapoly0036s0100, Mapoly0083s0076, Mapoly0005s0206, Mapoly0052s0126, Mapoly0045s0064, Mapoly0051s0068, Mapoly0031s0108, Mapoly0024s0126, Mapoly0080s0072, Mapoly0068s0019, Mapoly0134s0005, Mapoly0003s0094, Mapoly0169s0005, Mapoly0015s0129, Mapoly0206s0010, Mapoly0063s0010, Mapoly0200s0007, Mapoly0216s0011, Mapoly0091s0007, Mapoly0111s0039, Mapoly0383s0001, Mapoly0383s0002, Mapoly0013s0086, Mapoly0112s0021, Mapoly0002s0215, Mapoly0029s0048, Mapoly0111s0054, Mapoly0005s0186, Mapoly0033s0094, Mapoly0024s0049, Mapoly0038s0062, Mapoly0002s0067, Mapoly0091s0036, Mapoly0047s0070
